Pathway: Pentose phosphate pathway - Gulosibacter molinativorax
KEGG pathway gmn00030
Organism: Gulosibacter molinativorax (Prokaryotes > Bacteria > Actinomycetota > Gulosibacter)
Projected from a reference pathway through KEGG orthologs, so not all of it need apply to this organism.
Class: Metabolism > Carbohydrate metabolism

The pentose phosphate pathway is a process of glucose turnover that produces NADPH as reducing equivalents and pentoses as essential parts of nucleotides. There are two different phases in the pathway. One is irreversible oxidative phase in which glucose-6P is converted to ribulose-5P by oxidative decarboxylation, and NADPH is generated. The other is reversible non-oxidative phase in which phosphorylated sugars are interconverted to generate xylulose-5P, ribulose-5P, and ribose-5P. Phosphoribosyl pyrophosphate (PRPP) formed from ribose-5P is an activated compound used in the biosynthesis of histidine and purine/pyrimidine nucleotides. This pathway map also shows the Entner-Doudoroff pathway where 6-P-gluconate is dehydrated and then cleaved into pyruvate and glyceraldehyde-3P.

Pentose phosphate pathway, non-oxidative phase, fructose-6P => ribose-5P (module M00007, complete in this genome):
1) D-Fructose 6-phosphate + D-Glyceraldehyde 3-phosphate <=> D-Erythrose 4-phosphate + D-Xylulose 5-phosphate (R01067, EC 2.2.1.1). Catalysed by transketolase: tkt (GMOLON4_764).
2) D-Erythrose 4-phosphate + D-Fructose 6-phosphate <=> Sedoheptulose 7-phosphate + D-Glyceraldehyde 3-phosphate. Sedoheptulose 7-phosphate + D-Glyceraldehyde 3-phosphate <=> D-Erythrose 4-phosphate + D-Fructose 6-phosphate (R08575, EC 2.2.1.2). Catalysed by transaldolase: tal (GMOLON4_763).
3) Sedoheptulose 7-phosphate + D-Glyceraldehyde 3-phosphate <=> D-Ribose 5-phosphate + D-Xylulose 5-phosphate (R01641, EC 2.2.1.1). Catalysed by transketolase: tkt.
4) D-Xylulose 5-phosphate <=> D-Ribulose 5-phosphate. D-Ribulose 5-phosphate <=> D-Xylulose 5-phosphate (R01529, EC 5.1.3.1). Catalysed by ribulose-phosphate 3-epimerase: rpe (GMOLON4_724).
5) D-Ribulose 5-phosphate <=> D-Ribose 5-phosphate. D-Ribose 5-phosphate <=> D-Ribulose 5-phosphate (R01056, EC 5.3.1.6). Catalysed by ribose 5-phosphate isomerase B: rpiB (GMOLON4_111).

Pentose phosphate pathway (Pentose phosphate cycle) (module M00004, partly present):
1) beta-D-Glucose 6-phosphate => D-Glucono-1,5-lactone 6-phosphate. beta-D-Glucose 6-phosphate + NADP+ <=> D-Glucono-1,5-lactone 6-phosphate + NADPH + H+ (R02736, EC 1.1.1.363, 1.1.1.49). Catalysed by glucose-6-phosphate 1-dehydrogenase: zwf (GMOLON4_761). Alternatively: beta-D-Glucose 6-phosphate + NAD+ <=> D-Glucono-1,5-lactone 6-phosphate + NADH + H+ (R10907, EC 1.1.1.363). Catalysed by glucose-6-phosphate 1-dehydrogenase: zwf.
2) D-Glucono-1,5-lactone 6-phosphate => 6-Phospho-D-gluconate. Reaction R02035. No gene is listed for this step.
3) 6-Phospho-D-gluconate => D-Ribulose 5-phosphate. 6-Phospho-D-gluconate + NADP+ <=> D-Ribulose 5-phosphate + CO2 + NADPH + H+ (R01528, EC 1.1.1.44). Catalysed by 6-phosphogluconate dehydrogenase: gnd (GMOLON4_1462). Alternatively: 6-Phospho-D-gluconate + NAD+ <=> D-Ribulose 5-phosphate + CO2 + NADH + H+ (R10221, EC 1.1.1.343). Catalysed by 6-phosphogluconate dehydrogenase: gnd.
4) D-Ribulose 5-phosphate <=> D-Xylulose 5-phosphate. Reaction R01529 (rpe), as in step 4 of module M00007.
5) From the product of step 3: D-Ribulose 5-phosphate <=> D-Ribose 5-phosphate. Reaction R01056 (rpiB), as in step 5 of module M00007.
6) D-Ribose 5-phosphate + D-Xylulose 5-phosphate <=> Sedoheptulose 7-phosphate + D-Glyceraldehyde 3-phosphate. Reaction R01641 (tkt), as in step 3 of module M00007.
7) Sedoheptulose 7-phosphate + D-Glyceraldehyde 3-phosphate <=> D-Erythrose 4-phosphate + D-Fructose 6-phosphate. Reaction R08575 (tal), as in step 2 of module M00007.
8) D-Erythrose 4-phosphate + D-Xylulose 5-phosphate <=> D-Fructose 6-phosphate + D-Glyceraldehyde 3-phosphate. Reaction R01067 (tkt), as in step 1 of module M00007.
9) D-Fructose 6-phosphate <=> alpha-D-Glucose 6-phosphate. alpha-D-Glucose 6-phosphate <=> D-Fructose 6-phosphate (R13199, EC 5.3.1.9). Catalysed by glucose-6-phosphate isomerase: pgi (GMOLON4_762).
10) alpha-D-Glucose 6-phosphate <=> beta-D-Glucose 6-phosphate (R02739, EC 5.3.1.9). Catalysed by glucose-6-phosphate isomerase: pgi.

Further reactions:
* D-Fructose 1,6-bisphosphate <=> D-Glyceraldehyde 3-phosphate. D-Fructose 1,6-bisphosphate <=> Glycerone phosphate + D-Glyceraldehyde 3-phosphate (R01068, EC 4.1.2.13). Catalysed by fructose-bisphosphate aldolase, class II: fba (GMOLON4_1427).
* D-Ribose 5-phosphate <=> 5-Phospho-alpha-D-ribose 1-diphosphate. ATP + D-Ribose 5-phosphate <=> AMP + 5-Phospho-alpha-D-ribose 1-diphosphate (R01049, EC 2.7.6.1). Catalysed by ribose-phosphate pyrophosphokinase: prs (GMOLON4_1465).
* D-Fructose 1,6-bisphosphate => D-Fructose 6-phosphate. D-Fructose 1,6-bisphosphate + H2O <=> D-Fructose 6-phosphate + Orthophosphate (R00762, EC 3.1.3.11). Catalysed by fructose-1,6-bisphosphatase II: glpX (GMOLON4_1426).
* alpha-D-Glucose 6-phosphate <=> beta-D-Fructose 6-phosphate (R02740, EC 5.3.1.9). Catalysed by glucose-6-phosphate isomerase: pgi.
* alpha-D-Ribose 1-phosphate <=> D-Ribose 5-phosphate (R01057, EC 5.4.2.2). Catalysed by phosphoglucomutase: pgm (GMOLON4_2593).
* 2-Deoxy-D-ribose 5-phosphate <=> D-Glyceraldehyde 3-phosphate. 2-Deoxy-D-ribose 5-phosphate <=> D-Glyceraldehyde 3-phosphate + Acetaldehyde (R01066, EC 4.1.2.4). Catalysed by deoxyribose-phosphate aldolase: deoC (GMOLON4_2310).

Modules complete in this genome:
* PRPP biosynthesis, ribose-5P => PRPP (M00005)
* Pentose phosphate pathway, non-oxidative phase, fructose-6P => ribose-5P (M00007)
